# Mitophagy - animal - Labrus mixtus (cuckoo wrasse)
KEGG pathway lmix04137
Organism: Labrus mixtus (cuckoo wrasse) (Eukaryotes > Animals > Fishes > other Teleostei)
Derived from the reference map by orthology, which does not show that the pathway is active here.
Class: Cellular Processes > Transport and catabolism

Mitochondria act as the energy powerhouse of the cell, and are essential for eukaryotic cells to grow and function normally. However, deleterious byproducts of oxidative phosphorylation process called reactive oxidative species (ROS) lead to mitochondrial dysfunction. If the damage is too excessive to be repaired, such mitochondria are selectively recognized and targeted for degradation by a specific mode of autophagy, termed mitophagy. The loss of the mitochondrial membrane potential can induce mitophagy, involving the kinase PINK1 and the E3 ligase Parkin. PINK1 serves as the sensor for the mitochondrial depolarization and recruits Parkin, followed by ubiquitin-dependent recruitment of mitophagy receptors. There are also several PINK1/Parkin-independent mitophagy pathways, in which a group of LIR-containing receptors are required in response to different stimuli. Mitophagy contributes to the maintenance of a healthy mitochondrial network and the prevention of programmed cell death.

[Interactions and regulation (reference wiring, genes placed by orthology)]
amfra/132975923 [AMFR] activates the complex of uba52 group (uba52, rps27a, ubb, 132992081 [UBB_C]) + mfn1b group (mfn1b, mfn2, rhot1b, rhot1a, rhot2, fkbp8, fkbp16, tomm70) by ubiquitination.
smurf1/132954474 [SMURF]/132994210 [SMURF] activates the complex of uba52 group + mfn1b group by ubiquitination.
traf2b/132973776 [TRAF2]/132992599 [TRAF2] activates the complex of uba52 group + mfn1b group by ubiquitination.
marchf5l/marchf5 activates the complex of uba52 group + mfn1b group by ubiquitination.
The complex of pink1 + tomm40/tomm40l/si:dkey-71l1.1 + tomm70 + tomm20b/tomm20a + tomm7 activates siah1, arih1 and becn1.
The complex of pink1 + tomm40/tomm40l/si:dkey-71l1.1 + tomm70 + tomm20b/tomm20a + tomm7 activates prkn by phosphorylation.
arih1 activates the complex of uba52 group + mfn1b group by ubiquitination.
siah1 activates the complex of uba52 group + mfn1b group by ubiquitination.
prkn activates the complex of uba52 group + mfn1b group by ubiquitination.
prkn inhibits mfn2.
mfn2 binds opa1.
pink1 activates bcl2l1/132977687 [BCL2L1] by phosphorylation.
bcl2l1/132977687 [BCL2L1] inhibits pgam5.
pgam5 inhibits fundc1/132959568 [FUNDC1] by dephosphorylation.
fundc1/132959568 [FUNDC1] binds gabarapa group (gabarapa, map1lc3c, map1lc3b, map1lc3a, map1lc3cl, 132973101 [GABARAP], 132975797 [GABARAP], zgc:92606).
huwe1 activates the complex of uba52 group + mfn1b group by ubiquitination.
mul3/mul2/mul1 activates the complex of uba52 group + mfn1b group by ubiquitination.
tbk1 activates sqstm1, calcoco2 and optn by phosphorylation.
calcoco2 binds gabarapa group.
sqstm1 binds gabarapa group.
optn binds gabarapa group.
usp8 activates prkn.
132956156 [USP15] inhibits mfn1b group.
mfn1b group binds tax1bp1b/tax1bp1a, sqstm1, calcoco2, optn and nbr1b/nbr1a.
tax1bp1b/tax1bp1a binds gabarapa group.
nbr1b/nbr1a binds gabarapa group.
usp30 inhibits mfn1b group.
csnk2a2b group (csnk2a2b, csnk2a2a, csnk2b, 132977111 [CSNK2A], 132984079 [CSNK2A], 132984092 [CSNK2B]) inhibits fundc1/132959568 [FUNDC1] by phosphorylation.
src/132978216 [SRC] inhibits fundc1/132959568 [FUNDC1] by phosphorylation.
ulk1a/ulk1b activates fundc1/132959568 [FUNDC1] and bnip4/zgc:73226 by phosphorylation.
bnip4/zgc:73226 binds gabarapa group.
eif2ak3 activates eif2s1b by phosphorylation.
eif2s1b activates atf4b/atf4a.
atf4b/atf4a induces expression of prkn.
kras group (kras, mrasa, rras2, rras, 132973220 [HRAS], zgc:55558) indirectly activates epas1a/hif1al/hif1aa.
epas1a/hif1al/hif1aa induces expression of bnip4/zgc:73226.
mapk8b group (mapk8b, mapk8a, mapk9, mapk10) activates jun/june/132978912 [JUN] by phosphorylation.
e2f1 induces expression of bnip4/zgc:73226.
rela represses expression of bnip4/zgc:73226.
fkbp8/fkbp16 binds gabarapa group.
mul3/mul2/mul1 binds gabarapa group.
samm50l/samm50 binds gabarapa group.
phb2b/132978424 [PHB2] binds gabarapa group.
nlrx1 binds gabarapa group.
mtx1a/mtx3/mtx2 binds gabarapa group.
rabgef1l/rabgef1/132974696 [RABGEF1] activates rab5ab group (rab5ab, rab5aa, rab5b, rab5c, 132955244 [RAB5C]).
The complex of mon1a/mon1bb + ccz1 activates 132977633 [RAB7A]/si:dkey-13a21.4/132977729 [RAB7A].
prkn indirectly activates mitfa/132989697 [MITF], tfeb and tfe3b/tfe3a.
fis1 activates tbc1d15/tbc1d17/si:dkey-238d18.4.
tbc1d15/tbc1d17/si:dkey-238d18.4 activates 132977633 [RAB7A]/si:dkey-13a21.4/132977729 [RAB7A].

[Genes]
132973220: GTPase HRas [K02833]
uba52 (132967167): ubiquitin-large subunit ribosomal protein L40e [K02927]
rps27a (132975695): (RefSeq) ubiquitin-40S ribosomal protein S27a [K02977]
csnk2a2b (132973064): (RefSeq) casein kinase II subunit alpha' isoform X1 [K03097; EC 2.7.11.1]
csnk2a2a (132973668): (RefSeq) casein kinase 2, alpha prime polypeptide a [K03097; EC 2.7.11.1]
132977111: casein kinase II subunit alpha isoform X1 [K03097; EC 2.7.11.1]
132984079: casein kinase II subunit alpha-like [K03097; EC 2.7.11.1]
132984092: casein kinase II subunit beta [K03115]
csnk2b (132990718): casein kinase II subunit beta [K03115]
132973776: TNF receptor-associated factor 2-like [K03173; EC 2.3.2.27]
132992599: TNF receptor-associated factor 5-like [K03173; EC 2.3.2.27]
traf2b (132992668): (RefSeq) TNF receptor-associated factor 2 isoform X1 [K03173; EC 2.3.2.27]
eif2s1b (132984829): translation initiation factor 2 subunit 1 [K03237]
atf4b (132954446): (RefSeq) activating transcription factor 4b [K04374]
atf4a (132987222): (RefSeq) cyclic AMP-dependent transcription factor ATF-4 [K04374]
mapk8b (132955886): (RefSeq) mitogen-activated protein kinase 8 isoform X1 [K04440; EC 2.7.11.24]
mapk8a (132975264): (RefSeq) mitogen-activated protein kinase 8 isoform X1 [K04440; EC 2.7.11.24]
mapk9 (132981812): (RefSeq) mitogen-activated protein kinase 9 [K04440; EC 2.7.11.24]
mapk10 (132992007): (RefSeq) mitogen-activated protein kinase 10 isoform X1 [K04440; EC 2.7.11.24]
jun (132959147): (RefSeq) transcription factor AP-1 [K04448]
132978912: transcription factor Jun-like [K04448]
june (132991763): (RefSeq) junE proto-oncogene, AP-1 transcription factor subunit [K04448]
tp53 (132958779): (RefSeq) cellular tumor antigen p53 [K04451]
siah1 (132973452): (RefSeq) E3 ubiquitin-protein ligase Siah1 isoform X1 [K04506; EC 2.3.2.27]
prkn (132975964): (RefSeq) E3 ubiquitin-protein ligase parkin [K04556; EC 2.3.2.31]
132977687: Bcl-2-like 1 (apoptosis regulator Bcl-X) [K04570]
bcl2l1 (132990419): Bcl-2-like 1 (apoptosis regulator Bcl-X) [K04570]
smurf1 (132954385): (RefSeq) E3 ubiquitin-protein ligase SMURF1 isoform X1 [K04678; EC 2.3.2.26]
132954474: E3 ubiquitin-protein ligase SMURF2-like [K04678; EC 2.3.2.26]
132994210: E3 ubiquitin-protein ligase SMURF2 [K04678; EC 2.3.2.26]
sp1 (132978141): (RefSeq) transcription factor Sp1 [K04684]
rela (132958849): (RefSeq) transcription factor p65 [K04735]
tbk1 (132956127): (RefSeq) serine/threonine-protein kinase TBK1 [K05410; EC 2.7.11.10]
pink1 (132989996): (RefSeq) serine/threonine-protein kinase PINK1, mitochondrial [K05688; EC 2.7.11.1]
132978216: LOW QUALITY PROTEIN: proto-oncogene tyrosine-protein kinase Src-like [K05704; EC 2.7.10.2]
src (132990041): (RefSeq) proto-oncogene tyrosine-protein kinase Src isoform X1 [K05704; EC 2.7.10.2]
mfn2 (132989223): mitofusin 2 [K06030; EC 3.6.5.-]
samm50l (132956256): outer membrane protein insertion porin family [K07277]
samm50 (132972929): outer membrane protein insertion porin family [K07277]
kras (132973524): GTPase KRas [K07827]
zgc:55558 (132995699): GTPase KRas [K07827]
rras2 (132973883): (RefSeq) ras-related protein R-Ras2 [K07830]
rras (132995530): (RefSeq) ras-related protein R-Ras [K07830]
mrasa (132987021): Ras-related protein M-Ras [K07831]
rhot1b (132991371): mitochondrial Rho GTPase 1 [K07870; EC 3.6.5.-]
rhot1a (132995499): mitochondrial Rho GTPase 1 [K07870; EC 3.6.5.-]
rhot2 (132955427): mitochondrial Rho GTPase 2 [K07871; EC 3.6.5.-]
rab5ab (132983535): (RefSeq) RAB5A, member RAS oncogene family, b [K07887]
rab5aa (132991168): (RefSeq) RAB5A, member RAS oncogene family, a [K07887]
rab5b (132986971): (RefSeq) ras-related protein Rab-5B isoform X1 [K07888]
rab5c (132954497): (RefSeq) ras-related protein Rab-5C [K07889]
132955244: ras-related protein Rab-5C-like [K07889]
132977633: ras-related protein rab7 [K07897; EC 3.6.5.2]
si:dkey-13a21.4 (132977690): (RefSeq) ras-related protein rab7 [K07897; EC 3.6.5.2]
132977729: ras-related protein rab7-like [K07897; EC 3.6.5.2]
epas1a (132955337): (RefSeq) endothelial PAS domain-containing protein 1 [K08268]
hif1al (132980866): (RefSeq) hypoxia inducible factor 1 subunit alpha, like isoform X1 [K08268]
hif1aa (132993661): (RefSeq) hypoxia inducible factor 1 subunit alpha a isoform X1 [K08268]
becn1 (132955491): beclin [K08334]
gabarapa (132958263): GABA(A) receptor-associated protein [K08341]
132973101: GABA(A) receptor-associated protein [K08341]
132975797: GABA(A) receptor-associated protein [K08341]
zgc:92606 (132983095): GABA(A) receptor-associated protein [K08341]
ubb (132988673): (RefSeq) polyubiquitin-B isoform X1 [K08770]
132992081: polyubiquitin-B-like [K08770]
eif2ak3 (132993100): (RefSeq) eukaryotic translation initiation factor 2-alpha kinase 3 [K08860; EC 2.7.11.1]
tfe3b (132977693): (RefSeq) transcription factor E3b isoform X1 [K09105]
tfe3a (132990280): (RefSeq) transcription factor E3a isoform X1 [K09105]
foxo3b (132984919): (RefSeq) forkhead box protein O3B [K09408]
foxo6b (132991182): (RefSeq) forkhead box protein O6b [K09408]
foxo3a (132993804): (RefSeq) forkhead box protein O3a [K09408]
mitfa (132977718): (RefSeq) melanocyte inducing transcription factor a isoform X1 [K09455]
132989697: microphthalmia-associated transcription factor-like isoform X1 [K09455]
fkbp8 (132961377): (RefSeq) peptidyl-prolyl cis-trans isomerase FKBP8 [K09574; EC 5.2.1.8]
fkbp16 (132972413): (RefSeq) FKBP prolyl isomerase 16 [K09574; EC 5.2.1.8]
map1lc3c (132953998): microtubule-associated protein 1 light chain [K10435]
map1lc3b (132973057): microtubule-associated protein 1 light chain [K10435]
map1lc3a (132977133): microtubule-associated protein 1 light chain [K10435]
map1lc3cl (132982027): microtubule-associated protein 1 light chain [K10435]
huwe1 (132990327): (RefSeq) E3 ubiquitin-protein ligase HUWE1 isoform X1 [K10592; EC 2.3.2.26]
amfra (132973544): (RefSeq) autocrine motility factor receptor a isoform X1 [K10636; EC 2.3.2.36]
132975923: E3 ubiquitin-protein ligase AMFR-like [K10636; EC 2.3.2.36]
marchf5l (132967209): (RefSeq) E3 ubiquitin-protein ligase MARCHF5 [K10660; EC 2.3.2.27]
marchf5 (132975885): (RefSeq) E3 ubiquitin-protein ligase MARCH5 [K10660; EC 2.3.2.27]
tomm40 (132983776): mitochondrial import receptor subunit TOM40 [K11518]
si:dkey-71l1.1 (132987878): mitochondrial import receptor subunit TOM40 [K11518]
tomm40l (132990711): mitochondrial import receptor subunit TOM40 [K11518]
usp8 (132970794): (RefSeq) ubiquitin carboxyl-terminal hydrolase 8 [K11839; EC 3.4.19.12]
usp30 (132974849): (RefSeq) ubiquitin carboxyl-terminal hydrolase 30 isoform X1 [K11851; EC 3.4.19.12]
arih1 (132972534): (RefSeq) E3 ubiquitin-protein ligase arih1 isoform X1 [K11968; EC 2.3.2.31]
nlrx1 (132980203): NLR family member X1 [K12653]
vcp (132974185): (RefSeq) transitional endoplasmic reticulum ATPase [K13525]
zgc:136908 (132986856): (RefSeq) transitional endoplasmic reticulum ATPase [K13525]
sqstm1 (132981699): (RefSeq) sequestosome-1 isoform X1 [K14381]
bnip4 (132975416): BCL2/adenovirus E1B 19 kDa protein-interacting protein 3 [K15464]
zgc:73226 (132992445): BCL2/adenovirus E1B 19 kDa protein-interacting protein 3 [K15464]
tfeb (132977440): (RefSeq) transcription factor EB isoform X1 [K15590]
pgam5 (132973750): (RefSeq) serine/threonine-protein phosphatase PGAM5, mitochondrial isoform X1 [K15637; EC 3.1.3.16]
mul3 (132978753): mitochondrial ubiquitin ligase activator of nfkb 1-A [K15688; EC 2.3.2.27]
mul2 (132979074): (RefSeq) mitochondrial ubiquitin ligase activator of nfkb 1-A [K15688; EC 2.3.2.27]
mul1 (132989998): (RefSeq) mitochondrial ubiquitin ligase activator of NFKB 1 [K15688; EC 2.3.2.27]
opa1 (132965180): (RefSeq) dynamin-like 120 kDa protein, mitochondrial isoform X1 [K17079; EC 3.6.5.5]
phb2b (132972039): (RefSeq) prohibitin-2b [K17081]
132978424: prohibitin-2-like [K17081]
e2f1 (132989481): (RefSeq) transcription factor E2F1 [K17454]
tomm70 (132956547): mitochondrial import receptor subunit TOM70 [K17768]
tomm20b (132953992): mitochondrial import receptor subunit TOM20 [K17770]
tomm20a (132975084): mitochondrial import receptor subunit TOM20 [K17770]
tomm7 (132991053): mitochondrial import receptor subunit TOM7 [K17771]
mtx1a (132961598): metaxin [K17776]
mtx3 (132974173): metaxin [K17776]
mtx2 (132975627): metaxin [K17776]
atg9b (132979247): autophagy-related protein 9 [K17907]
atg9a (132992928): autophagy-related protein 9 [K17907]
fis1 (132958445): mitochondrial fission 1 protein [K17969]
132959568: FUN14 domain-containing protein 1 [K17986]
fundc1 (132986913): FUN14 domain-containing protein 1 [K17986]
nbr1b (132954591): next to BRCA1 gene 1 protein [K17987]
nbr1a (132955899): next to BRCA1 gene 1 protein [K17987]
tbc1d17 (132995774): TBC1 domain family member 17 [K19945]
optn (132956177): optineurin [K19946]
132974696: Rab5 GDP/GTP exchange factor [K20131]
rabgef1l (132980597): Rab5 GDP/GTP exchange factor [K20131]
rabgef1 (132988849): Rab5 GDP/GTP exchange factor [K20131]
tbc1d15 (132973033): TBC1 domain family member 15 [K20168]
si:dkey-238d18.4 (132984135): TBC1 domain family member 15 [K20168]
mon1a (132977701): vacuolar fusion protein MON1 [K20195]
mon1bb (132978055): vacuolar fusion protein MON1 [K20195]
132956156: ubiquitin carboxyl-terminal hydrolase 15-like isoform X1 [K21343; EC 3.4.19.12]
tax1bp1b (132984112): Tax1-binding protein 1 [K21347]
tax1bp1a (132991683): Tax1-binding protein 1 [K21347]
calcoco2 (132955328): calcium-binding and coiled-coil domain-containing protein 2 [K21348]
mfn1b (132964288): mitofusin 1 [K21356; EC 3.6.5.-]
ulk1a (132973943): (RefSeq) serine/threonine-protein kinase ULK1a [K21357; EC 2.7.11.1]
ulk1b (132991839): (RefSeq) serine/threonine-protein kinase ULK1 isoform X1 [K21357; EC 2.7.11.1]
ccz1 (132955284): vacuolar fusion protein CCZ1, animal type [K27045]
